Organism: Vulcaniibacterium tengchongense. Proteins placed by automatic annotation (unreviewed entries).

Sub-pathway: isocitrate from oxaloacetate
Step 1 of 2: citrate synthase (unknown stereospecificity) (EC 2.3.3.16); citrate (Si)-synthase (EC 2.3.3.1). Genes: EDC50_3040 (A0A3N4VCF4)
  oxaloacetate + acetyl-CoA + H2O = citrate + CoA + H(+) [RHEA:16845]
Step 1 of 2: citrate synthase (unknown stereospecificity) (EC 2.3.3.16); citrate (Si)-synthase (EC 2.3.3.1); 2-methylcitrate synthase (EC 2.3.3.5). Genes: EDC50_2583 (A0A3N4VJX1)
  oxaloacetate + acetyl-CoA + H2O = citrate + CoA + H(+) [RHEA:16845]
  propanoyl-CoA + oxaloacetate + H2O = (2S,3S)-2-methylcitrate + CoA + H(+) [RHEA:23780]
Step 2 of 2: aconitate hydratase (EC 4.2.1.3). Genes: EDC50_0824 (A0A3N4VF78)
  citrate = D-threo-isocitrate [RHEA:10336]
Step 2 of 2: aconitate hydratase (EC 4.2.1.3); 2-methylisocitrate dehydratase (EC 4.2.1.99). Genes: EDC50_0825 (A0A3N4VIW6)
  citrate = D-threo-isocitrate [RHEA:10336]
  (2S,3R)-3-hydroxybutane-1,2,3-tricarboxylate = 2-methyl-cis-aconitate + H2O [RHEA:17941]

Sub-pathway: succinate from succinyl-CoA (ligase route)
Step 1 of 1: succinate--CoA ligase (ADP-forming) (EC 6.2.1.5); succinate--CoA ligase (GDP-forming) (EC 6.2.1.4). Genes: sucC (EDC50_1324, A0A3N4VDF1), sucD (EDC50_1323, A0A3N4W2S2)
  succinate + ATP + CoA = succinyl-CoA + ADP + phosphate [RHEA:17661]
  GTP + succinate + CoA = succinyl-CoA + GDP + phosphate [RHEA:22120]

Sub-pathway: fumarate from succinate (eukaryal route)
Step 1 of 1: succinate dehydrogenase (EC 1.3.5.1). Genes: EDC50_0981 (A0A3N4VPH5)
  a quinone + succinate = fumarate + a quinol [RHEA:40523]

Sub-pathway: (S)-malate from fumarate
Step 1 of 1: fumarate hydratase (EC 4.2.1.2). Genes: fumC (EDC50_0715, A0A3N4W8H9)
  (S)-malate = fumarate + H2O [RHEA:12460]

Not placed at a step:
Other members. Genes: EDC50_0982 (A0A3N4W6R7)

Pathway: tricarboxylic acid cycle (carbohydrate metabolism) in Vulcaniibacterium tengchongense.
